Glycerophospholipid metabolism in Porphyrobacter tepidarius DSM 10594
Subsystem of EMBL GEMs Porphyrobacter tepidarius DSM 10594, a genome-scale metabolic model of Porphyrobacter tepidarius DSM 10594. It holds 121 reactions and 18 genes.
The model file names no subsystems; reactions are grouped by the subsystem or pathway that their identifiers have in BiGG, VMH, KEGG or MetaCyc, so a group may be only a fragment of its pathway.

1. 2-acyl-glycerophospho-ethanolamine acyltransferase (n-C14:1)
   2-Acyl-sn-glycero-3-phosphoethanolamine (n-C14:1) + ATP + Tetradecenoate (n-C14:1) → AMP + Phosphatidylethanolamine (ditetradec-7-enoyl, n-C14:1) + Diphosphate  (cytosol)
   Genes: WP_086616780.1

2. 2-acyl-glycerophospho-glycerol acyltransferase (n-C14:1)
   2-Acyl-sn-glycero-3-phosphoglycerol (n-C14:1) + ATP + Tetradecenoate (n-C14:1) → AMP + Phosphatidylglycerol (ditetradec-7-enoyl, n-C14:1) + Diphosphate  (cytosol)
   Genes: WP_086616780.1

3. 2-acyl-glycerophospho-glycerol acyltransferase (n-C16:1)
   2-Acyl-sn-glycero-3-phosphoglycerol (n-C16:1) + ATP + Hexadecenoate (n-C16:1) → AMP + Phosphatidylglycerol (dihexadec-9-enoyl, n-C16:1) + Diphosphate  (cytosol)
   Genes: WP_086616780.1

4. 2-acyl-glycerophospho-glycerol acyltransferase (n-C18:1)
   2-Acyl-sn-glycero-3-phosphoglycerol (n-C18:1) + ATP + Octadecenoate (n-C18:1) → AMP + Phosphatidylglycerol (dioctadec-11-enoyl, n-C18:1) + Diphosphate  (cytosol)
   Genes: WP_086616780.1

5. Acyl-(acyl carrier protein):phosphate acyltransferase (C12:0)
   Dodecanoyl-ACP (n-C12:0ACP) + H+ + Phosphate → Acyl carrier protein + Dodecanoly-phosphate (n-C12:0)  (cytosol)
   Genes: WP_086616874.1 or (WP_027443094.1 and WP_086616874.1)

6. Acyl-phosphate:glycerol-3-phosphate acyltransferase (C12:0)
   Dodecanoly-phosphate (n-C12:0) + Glycerol 3-phosphate → 1-dodecanoyl-sn-glycerol 3-phosphate + H+ + Phosphate  (cytosol)
   Genes: WP_086619861.1

7. 1-tetradecanoyl-sn-glycerol 3-phosphate O-acyltransferase (n-C12:0), EC 2.3.1.51
   1-dodecanoyl-sn-glycerol 3-phosphate + Dodecanoyl-ACP (n-C12:0ACP) → Acyl carrier protein + 1,2-didodecanoyl-sn-glycerol 3-phosphate  (cytosol)
   Genes: WP_086618012.1

8. CDP-diacylglycerol synthetase (n-C12:0), EC 2.7.7.41
   CTP + H+ + 1,2-didodecanoyl-sn-glycerol 3-phosphate → CDP-1,2-didodecanoylglycerol + Diphosphate  (cytosol)
   Genes: WP_086616758.1

9. Phosphatidylglycerol synthase (n-C12:0), EC 2.7.8.5
   CDP-1,2-didodecanoylglycerol + Glycerol 3-phosphate → CMP + H+ + Phosphatidylglycerophosphate (didodecanoyl, n-C12:0)  (cytosol)
   Genes: WP_086616781.1

10. Phosphatidylserine syntase (n-C12:0), EC 2.7.8.8
   CDP-1,2-didodecanoylglycerol + L-Serine → CMP + H+ + Phosphatidylserine (didodecanoyl, n-C12:0)  (cytosol)

11. Phosphatidylserine decarboxylase (n-C12:0), EC 4.1.1.65
   H+ + Phosphatidylserine (didodecanoyl, n-C12:0) → CO2 + Phosphatidylethanolamine (didodecanoyl, n-C12:0)  (cytosol)
   Genes: WP_086617120.1

12. Acyl-(acyl carrier protein):phosphate acyltransferase (C14:0)
   H+ + Myristoyl-ACP (n-C14:0ACP) + Phosphate → Acyl carrier protein + Tetradecanoyl-phosphate (n-C14:0)  (cytosol)
   Genes: WP_086616874.1 or (WP_027443094.1 and WP_086616874.1)

13. Acyl-phosphate:glycerol-3-phosphate acyltransferase (C14:0)
   Glycerol 3-phosphate + Tetradecanoyl-phosphate (n-C14:0) → 1-tetradecanoyl-sn-glycerol 3-phosphate + H+ + Phosphate  (cytosol)
   Genes: WP_086619861.1

14. 1-tetradecanoyl-sn-glycerol 3-phosphate O-acyltransferase (n-C14:0), EC 2.3.1.51
   1-tetradecanoyl-sn-glycerol 3-phosphate + Myristoyl-ACP (n-C14:0ACP) → Acyl carrier protein + 1,2-ditetradecanoyl-sn-glycerol 3-phosphate  (cytosol)
   Genes: WP_086618012.1

15. CDP-diacylglycerol synthetase (n-C14:0), EC 2.7.7.41
   CTP + H+ + 1,2-ditetradecanoyl-sn-glycerol 3-phosphate → CDP-1,2-ditetradecanoylglycerol + Diphosphate  (cytosol)
   Genes: WP_086616758.1

16. Phosphatidylglycerol synthase (n-C14:0)
   CDP-1,2-ditetradecanoylglycerol + Glycerol 3-phosphate → CMP + H+ + Phosphatidylglycerophosphate (ditetradecanoyl, n-C14:0)  (cytosol)
   Genes: WP_086616781.1

17. Acyl-(acyl carrier protein):phosphate acyltransferase (C14:1)
   H+ + Phosphate + Cis-tetradec-7-enoyl-[acyl-carrier protein] (n-C14:1) → Acyl carrier protein + Tetradecanoyl-phosphate (n-C14:1)  (cytosol)
   Genes: WP_086616874.1 or (WP_027443094.1 and WP_086616874.1)

18. Acyl-phosphate:glycerol-3-phosphate acyltransferase (C14:1)
   Glycerol 3-phosphate + Tetradecanoyl-phosphate (n-C14:1) → 1-tetradec-7-enoyl-sn-glycerol 3-phosphate + H+ + Phosphate  (cytosol)
   Genes: WP_086619861.1

19. 1-tetradec-7-enoyl-sn-glycerol 3-phosphate O-acyltransferase (n-C14:1), EC 2.3.1.51
   1-tetradec-7-enoyl-sn-glycerol 3-phosphate + Cis-tetradec-7-enoyl-[acyl-carrier protein] (n-C14:1) → Acyl carrier protein + 1,2-ditetradec-7-enoyl-sn-glycerol 3-phosphate  (cytosol)
   Genes: WP_086618012.1

20. CDP-diacylglycerol synthetase (n-C14:1), EC 2.7.7.41
   CTP + H+ + 1,2-ditetradec-7-enoyl-sn-glycerol 3-phosphate → CDP-1,2-ditetradec-7-enoylglycerol + Diphosphate  (cytosol)
   Genes: WP_086616758.1

21. Phosphatidylglycerol synthase (n-C14:1)
   CDP-1,2-ditetradec-7-enoylglycerol + Glycerol 3-phosphate → CMP + H+ + Phosphatidylglycerophosphate (ditetradec-7-enoyl, n-C14:1)  (cytosol)
   Genes: WP_086616781.1

22. Acyl-(acyl carrier protein):phosphate acyltransferase (C16:0)
   H+ + Palmitoyl-ACP (n-C16:0ACP) + Phosphate → Acyl carrier protein + Hexadecanoyl-phosphate (n-C16:0)  (cytosol)
   Genes: WP_086616874.1 or (WP_027443094.1 and WP_086616874.1)

23. Acyl-phosphate:glycerol-3-phosphate acyltransferase (C16:0)
   Glycerol 3-phosphate + Hexadecanoyl-phosphate (n-C16:0) → 1-hexadecanoyl-sn-glycerol 3-phosphate + H+ + Phosphate  (cytosol)
   Genes: WP_086619861.1

24. 1-hexadecanoyl-sn-glycerol 3-phosphate O-acyltransferase (n-C16:0), EC 2.3.1.51
   1-hexadecanoyl-sn-glycerol 3-phosphate + Palmitoyl-ACP (n-C16:0ACP) → Acyl carrier protein + 1,2-dihexadecanoyl-sn-glycerol 3-phosphate  (cytosol)
   Genes: WP_086618012.1 or WP_086619201.1

25. CDP-diacylglycerol synthetase (n-C16:0), EC 2.7.7.41
   CTP + H+ + 1,2-dihexadecanoyl-sn-glycerol 3-phosphate → CDP-1,2-dihexadecanoylglycerol + Diphosphate  (cytosol)
   Genes: WP_086616758.1

26. Phosphatidylglycerol synthase (n-C16:0), EC 2.7.8.5
   CDP-1,2-dihexadecanoylglycerol + Glycerol 3-phosphate → CMP + H+ + Phosphatidylglycerophosphate (dihexadecanoyl, n-C16:0)  (cytosol)
   Genes: WP_086616781.1

27. Phosphatidylserine syntase (n-C16:0), EC 2.7.8.8
   CDP-1,2-dihexadecanoylglycerol + L-Serine → CMP + H+ + Phosphatidylserine (dihexadecanoyl, n-C16:0)  (cytosol)
   Genes: WP_086616751.1

28. Phosphatidylserine decarboxylase (n-C16:0), EC 4.1.1.65
   H+ + Phosphatidylserine (dihexadecanoyl, n-C16:0) → CO2 + Phosphatidylethanolamine (dihexadecanoyl, n-C16:0)  (cytosol)
   Genes: WP_086616750.1 or WP_086617120.1

29. Acyl-(acyl carrier protein):phosphate acyltransferase (C16:1)
   H+ + Cis-hexadec-9-enoyl-[acyl-carrier protein] (n-C16:1) + Phosphate → Acyl carrier protein + Hexadecanoyl-phosphate (n-C16:1)  (cytosol)
   Genes: WP_086616874.1 or (WP_027443094.1 and WP_086616874.1)

30. Acyl-phosphate:glycerol-3-phosphate acyltransferase (C16:1)
   Glycerol 3-phosphate + Hexadecanoyl-phosphate (n-C16:1) → 1-hexadec-9-enoyl-sn-glycerol 3-phosphate + H+ + Phosphate  (cytosol)
   Genes: WP_086619861.1

31. 1-hexadec-7-enoyl-sn-glycerol 3-phosphate O-acyltransferase (n-C16:1), EC 2.3.1.51
   1-hexadec-9-enoyl-sn-glycerol 3-phosphate + Cis-hexadec-9-enoyl-[acyl-carrier protein] (n-C16:1) → Acyl carrier protein + 1,2-dihexadec-9-enoyl-sn-glycerol 3-phosphate  (cytosol)
   Genes: WP_086618012.1

32. CDP-diacylglycerol synthetase (n-C16:1), EC 2.7.7.41
   CTP + H+ + 1,2-dihexadec-9-enoyl-sn-glycerol 3-phosphate → CDP-1,2-dihexadec-9-enoylglycerol + Diphosphate  (cytosol)
   Genes: WP_086616758.1

33. Phosphatidylglycerol synthase (n-C16:1), EC 2.7.8.5
   CDP-1,2-dihexadec-9-enoylglycerol + Glycerol 3-phosphate → CMP + H+ + Phosphatidylglycerophosphate (dihexadec-9-enoyl, n-C16:1)  (cytosol)
   Genes: WP_086616781.1

34. Phosphatidylserine syntase (n-C16:1), EC 2.7.8.8
   CDP-1,2-dihexadec-9-enoylglycerol + L-Serine → CMP + H+ + Phosphatidylserine (dihexadec-9-enoyl, n-C16:1)  (cytosol)

35. Phosphatidylserine decarboxylase (n-C16:1), EC 4.1.1.65
   H+ + Phosphatidylserine (dihexadec-9-enoyl, n-C16:1) → CO2 + Phosphatidylethanolamine (dihexadec-9enoyl, n-C16:1)  (cytosol)
   Genes: WP_086617120.1

36. Acyl-(acyl carrier protein):phosphate acyltransferase (C18:0)
   H+ + Octadecanoyl-ACP (n-C18:0ACP) + Phosphate → Acyl carrier protein + Octadecanoyl-phosphate (n-C18:0)  (cytosol)
   Genes: WP_086616874.1 or (WP_027443094.1 and WP_086616874.1)

37. Acyl-phosphate:glycerol-3-phosphate acyltransferase (C18:0)
   Glycerol 3-phosphate + Octadecanoyl-phosphate (n-C18:0) → 1-octadecanoyl-sn-glycerol 3-phosphate + H+ + Phosphate  (cytosol)
   Genes: WP_086619861.1

38. 1-octadecanoyl-sn-glycerol 3-phosphate O-acyltransferase (n-C18:0), EC 2.3.1.51
   1-octadecanoyl-sn-glycerol 3-phosphate + Octadecanoyl-ACP (n-C18:0ACP) → Acyl carrier protein + 1,2-dioctadecanoyl-sn-glycerol 3-phosphate  (cytosol)
   Genes: WP_086618012.1

39. CDP-diacylglycerol synthetase (n-C18:0), EC 2.7.7.41
   CTP + H+ + 1,2-dioctadecanoyl-sn-glycerol 3-phosphate → CDP-1,2-dioctadecanoylglycerol + Diphosphate  (cytosol)
   Genes: WP_086616758.1

40. Phosphatidylglycerol synthase (n-C18:0), EC 2.7.8.5
   CDP-1,2-dioctadecanoylglycerol + Glycerol 3-phosphate → CMP + H+ + Phosphatidylglycerophosphate (dioctadecanoyl, n-C18:0)  (cytosol)
   Genes: WP_086616781.1

41. Phosphatidylserine syntase (n-C18:0), EC 2.7.8.8
   CDP-1,2-dioctadecanoylglycerol + L-Serine → CMP + H+ + Phosphatidylserine (dioctadecanoyl, n-C18:0)  (cytosol)
   Genes: WP_086616751.1

42. Phosphatidylserine decarboxylase (n-C18:0), EC 4.1.1.65
   H+ + Phosphatidylserine (dioctadecanoyl, n-C18:0) → CO2 + Phosphatidylethanolamine (dioctadecanoyl, n-C18:0)  (cytosol)
   Genes: WP_086616750.1 or WP_086617120.1

43. Acyl-(acyl carrier protein):phosphate acyltransferase (C18:1)
   H+ + Cis-octadec-11-enoyl-[acyl-carrier protein] (n-C18:1) + Phosphate → Acyl carrier protein + Octadecanoyl-phosphate (n-C18:1)  (cytosol)
   Genes: WP_086616874.1 or (WP_027443094.1 and WP_086616874.1)

44. Acyl-phosphate:glycerol-3-phosphate acyltransferase (C18:1)
   Glycerol 3-phosphate + Octadecanoyl-phosphate (n-C18:1) → 1-octadec-11-enoyl-sn-glycerol 3-phosphate + H+ + Phosphate  (cytosol)
   Genes: WP_086619861.1

45. 1-octadec-7-enoyl-sn-glycerol 3-phosphate O-acyltransferase (n-C18:1), EC 2.3.1.51
   1-octadec-11-enoyl-sn-glycerol 3-phosphate + Cis-octadec-11-enoyl-[acyl-carrier protein] (n-C18:1) → Acyl carrier protein + 1,2-dioctadec-11-enoyl-sn-glycerol 3-phosphate  (cytosol)
   Genes: WP_086618012.1

46. CDP-diacylglycerol synthetase (n-C18:1), EC 2.7.7.41
   CTP + H+ + 1,2-dioctadec-11-enoyl-sn-glycerol 3-phosphate → CDP-1,2-dioctadec-11-enoylglycerol + Diphosphate  (cytosol)
   Genes: WP_086616758.1

47. Phosphatidylglycerol synthase (n-C18:1), EC 2.7.8.5
   CDP-1,2-dioctadec-11-enoylglycerol + Glycerol 3-phosphate → CMP + H+ + Phosphatidylglycerophosphate (dioctadec-11-enoyl, n-C18:1)  (cytosol)
   Genes: WP_086616781.1

48. Phosphatidylserine syntase (n-C18:1), EC 2.7.8.8
   CDP-1,2-dioctadec-11-enoylglycerol + L-Serine → CMP + H+ + Phosphatidylserine (dioctadec-11-enoyl, n-C18:1)  (cytosol)

49. Phosphatidylserine decarboxylase (n-C18:1), EC 4.1.1.65
   H+ + Phosphatidylserine (dioctadec-11-enoyl, n-C18:1) → CO2 + Phosphatidylethanolamine (dioctadec-11-enoyl, n-C18:1)  (cytosol)
   Genes: WP_086617120.1

50. Lysophospholipase L2 (2-acylglycerophosphoethanolamine, n-C12:0)
   2-Acyl-sn-glycero-3-phosphoethanolamine (n-C12:0) + H2O → Dodecanoate (n-C12:0) + Sn-Glycero-3-phosphoethanolamine + H+  (cytosol)
   Genes: WP_086617168.1

51. 2-acyl-glycerophospho-ethanolamine acyltransferase (n-C12:0)
   2-Acyl-sn-glycero-3-phosphoethanolamine (n-C12:0) + ATP + Dodecanoate (n-C12:0) → AMP + Phosphatidylethanolamine (didodecanoyl, n-C12:0) + Diphosphate  (cytosol)
   Genes: WP_086616780.1

52. 2-acyl-glycerophospho-glycerol acyltransferase (n-C12:0)
   2-Acyl-sn-glycero-3-phosphoglycerol (n-C12:0) + ATP + Dodecanoate (n-C12:0) → AMP + Phosphatidylglycerol (didodecanoyl, n-C12:0) + Diphosphate  (cytosol)
   Genes: WP_086616780.1

53. Glycerophosphodiester phosphodiesterase (Glycerophosphoethanolamine), EC 3.1.4.46
   Sn-Glycero-3-phosphoethanolamine + H2O → Ethanolamine + Glycerol 3-phosphate + H+  (cytosol)
   Genes: WP_086617264.1 or WP_086617580.1

54. Glycerol-3-phosphate acyltransferase (C16:0), EC 2.3.1.15
   Glycerol 3-phosphate + Palmitoyl-ACP (n-C16:0ACP) → 1-hexadecanoyl-sn-glycerol 3-phosphate + Acyl carrier protein  (cytosol)
   Genes: WP_086618468.1

55. Glycerol-3-phosphate acyltransferase (C16:1), EC 2.3.1.15
   Glycerol 3-phosphate + Cis-hexadec-9-enoyl-[acyl-carrier protein] (n-C16:1) → 1-hexadec-9-enoyl-sn-glycerol 3-phosphate + Acyl carrier protein  (cytosol)
   Genes: WP_086618468.1

56. Glycerol-3-phosphate acyltransferase (C18:0), EC 2.3.1.15
   Glycerol 3-phosphate + Octadecanoyl-ACP (n-C18:0ACP) → 1-octadecanoyl-sn-glycerol 3-phosphate + Acyl carrier protein  (cytosol)
   Genes: WP_086618468.1

57. Glycerol-3-phosphate acyltransferase (C18:1), EC 2.3.1.15
   Glycerol 3-phosphate + Cis-octadec-11-enoyl-[acyl-carrier protein] (n-C18:1) → 1-octadec-11-enoyl-sn-glycerol 3-phosphate + Acyl carrier protein  (cytosol)
   Genes: WP_086618468.1

58. Glycerol-3-phosphate dehydrogenase (NAD), EC 1.1.1.94
   Glycerol 3-phosphate + Nicotinamide adenine dinucleotide ⇌ Dihydroxyacetone phosphate + H+ + Nicotinamide adenine dinucleotide - reduced  (cytosol)
   Genes: WP_086616806.1

59. Lysophospholipase L2 (2-acylglycerophosphoethanolamine, n-C16:0), EC 3.1.1.5
   2-Acyl-sn-glycero-3-phosphoethanolamine (n-C16:0) + H2O → Sn-Glycero-3-phosphoethanolamine + H+ + Hexadecanoate (n-C16:0)  (cytosol)
   Genes: WP_086617168.1

60. 2-acyl-glycerophospho-ethanolamine acyltransferase (n-C16:0), EC 2.3.1.40
   2-Acyl-sn-glycero-3-phosphoethanolamine (n-C16:0) + ATP + Hexadecanoate (n-C16:0) → AMP + Phosphatidylethanolamine (dihexadecanoyl, n-C16:0) + Diphosphate  (cytosol)
   Genes: WP_086616780.1

61. 2-acyl-glycerophospho-glycerol acyltransferase (n-C16:0)
   2-Acyl-sn-glycero-3-phosphoglycerol (n-C16:0) + ATP + Hexadecanoate (n-C16:0) → AMP + Phosphatidylglycerol (dihexadecanoyl, n-C16:0) + Diphosphate  (cytosol)
   Genes: WP_086616780.1

62. Lysophospholipase L2 (2-acylglycerophosphoethanolamine, n-C18:0), EC 3.1.1.5
   2-Acyl-sn-glycero-3-phosphoethanolamine (n-C18:0) + H2O → Sn-Glycero-3-phosphoethanolamine + H+ + Octadecanoate (n-C18:0)  (cytosol)
   Genes: WP_086617168.1

63. 2-acyl-glycerophospho-ethanolamine acyltransferase (n-C18:0), EC 2.3.1.40
   2-Acyl-sn-glycero-3-phosphoethanolamine (n-C18:0) + ATP + Octadecanoate (n-C18:0) → AMP + Phosphatidylethanolamine (dioctadecanoyl, n-C18:0) + Diphosphate  (cytosol)
   Genes: WP_086616780.1

64. 2-acyl-glycerophospho-glycerol acyltransferase (n-C18:0)
   2-Acyl-sn-glycero-3-phosphoglycerol (n-C18:0) + ATP + Octadecanoate (n-C18:0) → AMP + Phosphatidylglycerol (dioctadecanoyl, n-C18:0) + Diphosphate  (cytosol)
   Genes: WP_086616780.1

65. Lysophospholipase L2 (2-acylglycerophosphoglycerol, n-C14:0)
   2-Acyl-sn-glycero-3-phosphoglycerol (n-C14:0) + H2O → Glycerophosphoglycerol + H+ + Tetradecanoate (n-C14:0)  (cytosol)
   Genes: WP_086617168.1

66. Glycerophosphodiester phosphodiesterase (Glycerophosphoglycerol), EC 3.1.4.46
   Glycerophosphoglycerol + H2O → Glycerol + Glycerol 3-phosphate + H+  (cytosol)
   Genes: WP_086617264.1

67. 2-acyl-glycerophospho-ethanolamine acyltransferase (n-C14:0)
   2-Acyl-sn-glycero-3-phosphoethanolamine (n-C14:0) + ATP + Tetradecanoate (n-C14:0) → AMP + Phosphatidylethanolamine (ditetradecanoyl, n-C14:0) + Diphosphate  (cytosol)
   Genes: WP_086616780.1

68. 2-acyl-glycerophospho-glycerol acyltransferase (n-C14:0)
   2-Acyl-sn-glycero-3-phosphoglycerol (n-C14:0) + ATP + Tetradecanoate (n-C14:0) → AMP + Phosphatidylglycerol (ditetradecanoyl, n-C14:0) + Diphosphate  (cytosol)
   Genes: WP_086616780.1

69. Phosphatidylglycerol phosphate phosphatase (periplasm, n-C14:0), EC 3.1.3.27
   H2O + Phosphatidylglycerophosphate (didodecanoyl, n-C12:0) → Phosphatidylglycerol (didodecanoyl, n-C12:0) + Phosphate  (periplasm)

70. Cardiolipin synthase (periplasmic, n-C12:0)
   2 Phosphatidylglycerol (didodecanoyl, n-C12:0) ⇌ Cardiolipin (tetradodecanoyl, n-C12:0) + Glycerol  (periplasm)
   Genes: WP_086617518.1

71. Cardiolipin hydrolase (periplasm, n-C12:0)
   Cardiolipin (tetradodecanoyl, n-C12:0) + H2O → H+ + 1,2-didodecanoyl-sn-glycerol 3-phosphate + Phosphatidylglycerol (didodecanoyl, n-C12:0)  (periplasm)

72. Phospholipase A2 (phosphatidate, n-C12:0) (periplasm), EC 3.1.1.4
   H2O + 1,2-didodecanoyl-sn-glycerol 3-phosphate → 1-dodecanoyl-sn-glycerol 3-phosphate + Dodecanoate (n-C12:0) + H+  (periplasm)

73. Lysophospholipase L1 (2-acylglycerophosphotidate, n-C12:0) (periplasm), EC 3.1.1.5
   1-dodecanoyl-sn-glycerol 3-phosphate + H2O → Dodecanoate (n-C12:0) + Glycerol 3-phosphate + H+  (periplasm)
   Genes: WP_086616825.1

74. Phospholipase A1 (phosphatidylglycerol, n-C12:0) (periplasm)
   H2O + Phosphatidylglycerol (didodecanoyl, n-C12:0) → 2-Acyl-sn-glycero-3-phosphoglycerol (n-C12:0) + Dodecanoate (n-C12:0) + H+  (periplasm)

75. Cardiolipin synthase (periplasmic, n-C14:0)
   2 Phosphatidylglycerol (ditetradecanoyl, n-C14:0) ⇌ Cardiolipin (tetratetradecanoyl, n-C14:0) + Glycerol  (periplasm)
   Genes: WP_086617518.1

76. Cardiolipin hydrolase (periplasm, n-C14:0)
   Cardiolipin (tetratetradecanoyl, n-C14:0) + H2O → H+ + 1,2-ditetradecanoyl-sn-glycerol 3-phosphate + Phosphatidylglycerol (ditetradecanoyl, n-C14:0)  (periplasm)

77. Phospholipase A2 (phosphatidate, n-C14:0) (periplasm), EC 3.1.1.4
   H2O + 1,2-ditetradecanoyl-sn-glycerol 3-phosphate → 1-tetradecanoyl-sn-glycerol 3-phosphate + H+ + Tetradecanoate (n-C14:0)  (periplasm)

78. Lysophospholipase L1 (2-acylglycerophosphotidate, n-C14:0) (periplasm), EC 3.1.1.5
   1-tetradecanoyl-sn-glycerol 3-phosphate + H2O → Glycerol 3-phosphate + H+ + Tetradecanoate (n-C14:0)  (periplasm)
   Genes: WP_086616825.1

79. Phospholipase A1 (phosphatidylglycerol, n-C14:0) (periplasm)
   H2O + Phosphatidylglycerol (ditetradecanoyl, n-C14:0) → 2-Acyl-sn-glycero-3-phosphoglycerol (n-C14:0) + H+ + Tetradecanoate (n-C14:0)  (periplasm)

80. Cardiolipin synthase (periplasmic, n-C14:1)
   2 Phosphatidylglycerol (ditetradec-7-enoyl, n-C14:1) ⇌ Cardiolipin (tetratetradec-7-enoyl, n-C14:1) + Glycerol  (periplasm)
   Genes: WP_086617518.1

81. Cardiolipin hydrolase (periplasm, n-C14:1)
   Cardiolipin (tetratetradec-7-enoyl, n-C14:1) + H2O → H+ + 1,2-ditetradec-7-enoyl-sn-glycerol 3-phosphate + Phosphatidylglycerol (ditetradec-7-enoyl, n-C14:1)  (periplasm)

82. Phospholipase A2 (phosphatidate, n-C14:1) (periplasm), EC 3.1.1.4
   H2O + 1,2-ditetradec-7-enoyl-sn-glycerol 3-phosphate → 1-tetradec-7-enoyl-sn-glycerol 3-phosphate + H+ + Tetradecenoate (n-C14:1)  (periplasm)

83. Lysophospholipase L1 (2-acylglycerophosphotidate, n-C14:1) (periplasm), EC 3.1.1.5
   1-tetradec-7-enoyl-sn-glycerol 3-phosphate + H2O → Glycerol 3-phosphate + H+ + Tetradecenoate (n-C14:1)  (periplasm)
   Genes: WP_086616825.1

84. Phospholipase A1 (phosphatidylglycerol, n-C14:1) (periplasm)
   H2O + Phosphatidylglycerol (ditetradec-7-enoyl, n-C14:1) → 2-Acyl-sn-glycero-3-phosphoglycerol (n-C14:1) + H+ + Tetradecenoate (n-C14:1)  (periplasm)

85. Cardiolipin synthase (periplasmic, n-C16:0)
   2 Phosphatidylglycerol (dihexadecanoyl, n-C16:0) ⇌ Cardiolipin (tetrahexadecanoyl, n-C16:0) + Glycerol  (periplasm)
   Genes: WP_086617518.1

86. Cardiolipin hydrolase (periplasm, n-C16:0)
   Cardiolipin (tetrahexadecanoyl, n-C16:0) + H2O → H+ + 1,2-dihexadecanoyl-sn-glycerol 3-phosphate + Phosphatidylglycerol (dihexadecanoyl, n-C16:0)  (periplasm)

87. Phospholipase A2 (phosphatidate, n-C16:0) (periplasm), EC 3.1.1.4
   H2O + 1,2-dihexadecanoyl-sn-glycerol 3-phosphate → 1-hexadecanoyl-sn-glycerol 3-phosphate + H+ + Hexadecanoate (n-C16:0)  (periplasm)

88. Lysophospholipase L1 (2-acylglycerophosphotidate, n-C16:0) (periplasm), EC 3.1.1.5
   1-hexadecanoyl-sn-glycerol 3-phosphate + H2O → Glycerol 3-phosphate + H+ + Hexadecanoate (n-C16:0)  (periplasm)
   Genes: WP_086616825.1

89. Phospholipase A1 (phosphatidylglycerol, n-C16:0) (periplasm)
   H2O + Phosphatidylglycerol (dihexadecanoyl, n-C16:0) → 2-Acyl-sn-glycero-3-phosphoglycerol (n-C16:0) + H+ + Hexadecanoate (n-C16:0)  (periplasm)

90. Cardiolipin synthase (periplasmic, n-C16:1)
   2 Phosphatidylglycerol (dihexadec-9-enoyl, n-C16:1) ⇌ Cardiolipin (tetrahexadec-9-enoyl, n-C16:1) + Glycerol  (periplasm)
   Genes: WP_086617518.1

91. Cardiolipin hydrolase (periplasm, n-C16:1)
   Cardiolipin (tetrahexadec-9-enoyl, n-C16:1) + H2O → H+ + 1,2-dihexadec-9-enoyl-sn-glycerol 3-phosphate + Phosphatidylglycerol (dihexadec-9-enoyl, n-C16:1)  (periplasm)

92. Phospholipase A2 (phosphatidate, n-C16:1) (periplasm)
   H2O + 1,2-dihexadec-9-enoyl-sn-glycerol 3-phosphate → 1-hexadec-9-enoyl-sn-glycerol 3-phosphate + H+ + Hexadecenoate (n-C16:1)  (periplasm)

93. Lysophospholipase L1 (2-acylglycerophosphotidate, n-C16:1) (periplasm)
   1-hexadec-9-enoyl-sn-glycerol 3-phosphate + H2O → Glycerol 3-phosphate + H+ + Hexadecenoate (n-C16:1)  (periplasm)
   Genes: WP_086616825.1

94. Phospholipase A1 (phosphatidylglycerol, n-C16:1) (periplasm)
   H2O + Phosphatidylglycerol (dihexadec-9-enoyl, n-C16:1) → 2-Acyl-sn-glycero-3-phosphoglycerol (n-C16:1) + H+ + Hexadecenoate (n-C16:1)  (periplasm)

95. Cardiolipin synthase (periplasmic, n-C18:0)
   2 Phosphatidylglycerol (dioctadecanoyl, n-C18:0) ⇌ Cardiolipin (tetraoctadecanoyl, n-C18:0) + Glycerol  (periplasm)
   Genes: WP_086617518.1

96. Cardiolipin hydrolase (periplasm, n-C18:0)
   Cardiolipin (tetraoctadecanoyl, n-C18:0) + H2O → H+ + 1,2-dioctadecanoyl-sn-glycerol 3-phosphate + Phosphatidylglycerol (dioctadecanoyl, n-C18:0)  (periplasm)

97. Phospholipase A2 (phosphatidate, n-C18:0) (periplasm), EC 3.1.1.4
   H2O + 1,2-dioctadecanoyl-sn-glycerol 3-phosphate → 1-octadecanoyl-sn-glycerol 3-phosphate + H+ + Octadecanoate (n-C18:0)  (periplasm)

98. Lysophospholipase L1 (2-acylglycerophosphotidate, n-C18:0) (periplasm), EC 3.1.1.5
   1-octadecanoyl-sn-glycerol 3-phosphate + H2O → Glycerol 3-phosphate + H+ + Octadecanoate (n-C18:0)  (periplasm)
   Genes: WP_086616825.1

99. Phospholipase A1 (phosphatidylglycerol, n-C18:0) (periplasm)
   H2O + Phosphatidylglycerol (dioctadecanoyl, n-C18:0) → 2-Acyl-sn-glycero-3-phosphoglycerol (n-C18:0) + H+ + Octadecanoate (n-C18:0)  (periplasm)

100. Cardiolipin synthase (periplasmic, n-C18:1)
   2 Phosphatidylglycerol (dioctadec-11-enoyl, n-C18:1) ⇌ Cardiolipin (tetraoctadec-11-enoyl, n-C18:1) + Glycerol  (periplasm)
   Genes: WP_086617518.1

101. Cardiolipin hydrolase (periplasm, n-C18:1)
   Cardiolipin (tetraoctadec-11-enoyl, n-C18:1) + H2O → H+ + 1,2-dioctadec-11-enoyl-sn-glycerol 3-phosphate + Phosphatidylglycerol (dioctadec-11-enoyl, n-C18:1)  (periplasm)

102. Phospholipase A2 (phosphatidate, n-C18:1) (periplasm)
   H2O + 1,2-dioctadec-11-enoyl-sn-glycerol 3-phosphate → 1-octadec-11-enoyl-sn-glycerol 3-phosphate + H+ + Octadecenoate (n-C18:1)  (periplasm)

103. Lysophospholipase L1 (2-acylglycerophosphotidate, n-C18:1) (periplasm)
   1-octadec-11-enoyl-sn-glycerol 3-phosphate + H2O → Glycerol 3-phosphate + H+ + Octadecenoate (n-C18:1)  (periplasm)
   Genes: WP_086616825.1

104. Phospholipase A1 (phosphatidylglycerol, n-C18:1) (periplasm)
   H2O + Phosphatidylglycerol (dioctadec-11-enoyl, n-C18:1) → 2-Acyl-sn-glycero-3-phosphoglycerol (n-C18:1) + H+ + Octadecenoate (n-C18:1)  (periplasm)

105. Phosphatidylglycerol phosphate phosphatase (periplasm, n-C14:0)
   H2O + Phosphatidylglycerophosphate (ditetradecanoyl, n-C14:0) → Phosphatidylglycerol (ditetradecanoyl, n-C14:0) + Phosphate  (periplasm)

106. Phosphatidylglycerol phosphate phosphatase (periplasm, n-C14:1)
   H2O + Phosphatidylglycerophosphate (ditetradec-7-enoyl, n-C14:1) → Phosphatidylglycerol (ditetradec-7-enoyl, n-C14:1) + Phosphate  (periplasm)

107. Phosphatidylglycerol phosphate phosphatase (periplasm, n-C16:0), EC 3.1.3.27
   H2O + Phosphatidylglycerophosphate (dihexadecanoyl, n-C16:0) → Phosphatidylglycerol (dihexadecanoyl, n-C16:0) + Phosphate  (periplasm)

108. Phosphatidylglycerol phosphate phosphatase (periplasm, n-C16:1), EC 3.1.3.27
   H2O + Phosphatidylglycerophosphate (dihexadec-9-enoyl, n-C16:1) → Phosphatidylglycerol (dihexadec-9-enoyl, n-C16:1) + Phosphate  (periplasm)

109. Phosphatidylglycerol phosphate phosphatase (periplasm, n-C18:0), EC 3.1.3.27
   H2O + Phosphatidylglycerophosphate (dioctadecanoyl, n-C18:0) → Phosphatidylglycerol (dioctadecanoyl, n-C18:0) + Phosphate  (periplasm)

110. Phosphatidylglycerol phosphate phosphatase (periplasm, n-C18:1), EC 3.1.3.27
   H2O + Phosphatidylglycerophosphate (dioctadec-11-enoyl, n-C18:1) → Phosphatidylglycerol (dioctadec-11-enoyl, n-C18:1) + Phosphate  (periplasm)

111. Phospholipase A1 (phosphatidylethanolamine, n-C12:0) (periplasm)
   H2O + Phosphatidylethanolamine (didodecanoyl, n-C12:0) → 2-Acyl-sn-glycero-3-phosphoethanolamine (n-C12:0) + Dodecanoate (n-C12:0) + H+  (periplasm)

112. Phospholipase A1 (phosphatidylethanolamine, n-C14:0) (periplasm)
   H2O + Phosphatidylethanolamine (ditetradecanoyl, n-C14:0) → 2-Acyl-sn-glycero-3-phosphoethanolamine (n-C14:0) + H+ + Tetradecanoate (n-C14:0)  (periplasm)

113. Phospholipase A1 (phosphatidylethanolamine, n-C14:1) (periplasm)
   H2O + Phosphatidylethanolamine (ditetradec-7-enoyl, n-C14:1) → 2-Acyl-sn-glycero-3-phosphoethanolamine (n-C14:1) + H+ + Tetradecenoate (n-C14:1)  (periplasm)

114. Phospholipase A2 (phosphatidylethanolamine, n-C16:0) (periplasm)
   H2O + Phosphatidylethanolamine (dihexadecanoyl, n-C16:0) → 1-Acyl-sn-glycero-3-phosphoethanolamine (n-C16:0) + H+ + Hexadecanoate (n-C16:0)  (periplasm)

115. Lysophospholipase L1 (2-acylglycerophosphoethanolamine, n-C16:0) (periplasm)
   1-Acyl-sn-glycero-3-phosphoethanolamine (n-C16:0) + H2O → Sn-Glycero-3-phosphoethanolamine + H+ + Hexadecanoate (n-C16:0)  (periplasm)
   Genes: WP_086616825.1

116. Phospholipase A2 (phosphatidylethanolamine, n-C16:1) (periplasm)
   H2O + Phosphatidylethanolamine (dihexadec-9enoyl, n-C16:1) → 1-Acyl-sn-glycero-3-phosphoethanolamine (n-C16:1) + H+ + Hexadecenoate (n-C16:1)  (periplasm)

117. Lysophospholipase L1 (2-acylglycerophosphoethanolamine, n-C16:1) (periplasm)
   1-Acyl-sn-glycero-3-phosphoethanolamine (n-C16:1) + H2O → Sn-Glycero-3-phosphoethanolamine + H+ + Hexadecenoate (n-C16:1)  (periplasm)
   Genes: WP_086616825.1

118. Phospholipase A2 (phosphatidylethanolamine, n-C18:0) (periplasm)
   H2O + Phosphatidylethanolamine (dioctadecanoyl, n-C18:0) → 1-Acyl-sn-glycero-3-phosphoethanolamine (n-C18:0) + H+ + Octadecanoate (n-C18:0)  (periplasm)

119. Lysophospholipase L1 (2-acylglycerophosphoethanolamine, n-C18:0) (periplasm)
   1-Acyl-sn-glycero-3-phosphoethanolamine (n-C18:0) + H2O → Sn-Glycero-3-phosphoethanolamine + H+ + Octadecanoate (n-C18:0)  (periplasm)
   Genes: WP_086616825.1

120. Phospholipase A2 (phosphatidylethanolamine, n-C18:1) (periplasm)
   H2O + Phosphatidylethanolamine (dioctadec-11-enoyl, n-C18:1) → 1-Acyl-sn-glycero-3-phosphoethanolamine (n-C18:1) + H+ + Octadecenoate (n-C18:1)  (periplasm)

121. Lysophospholipase L1 (2-acylglycerophosphoethanolamine, n-C18:1) (periplasm)
   1-Acyl-sn-glycero-3-phosphoethanolamine (n-C18:1) + H2O → Sn-Glycero-3-phosphoethanolamine + H+ + Octadecenoate (n-C18:1)  (periplasm)
   Genes: WP_086616825.1

Genes: WP_086616780.1, WP_086616874.1, WP_027443094.1, WP_086618012.1, WP_086619201.1, WP_086619861.1, WP_086617518.1, WP_086616758.1, WP_086618468.1, WP_086616806.1, WP_086617264.1, WP_086617580.1, WP_086616825.1, WP_086617168.1, WP_086616781.1, WP_086617120.1, WP_086616750.1, WP_086616751.1